# Amino acid metabolism > degradation > threonine

Organism: Marchantia polymorpha
Source: MapMan bin assignment (PLAZA 5.0)

Amino acid metabolism > degradation > threonine > threonine aldolase (1):
Mapoly0128s0013

Amino acid metabolism > degradation > threonine > threonine dehydratase (1):
Mapoly0148s0008

Identifier: 4.2.5
Parent bin: Amino acid metabolism > degradation
Child terms with annotated genes: Amino acid metabolism > degradation > threonine > threonine aldolase (1); Amino acid metabolism > degradation > threonine > threonine dehydratase (1)
